PUFA enrichment in oilseed in Eucalyptus grandis

Organism: Eucalyptus grandis. PlantSEED functional roles with their genes and reactions; genes were assigned by protein similarity to curated Arabidopsis enzymes.

Diacylglycerol cholinephosphotransferase (EC 2.7.8.2)
  genes: Eucgr.G02395.1
  CDPcholine + 1,2-Diacyl-sn-glycerol <=> CMP + H+ + Lecithin
Phosphatidylcholine:diacylglycerol cholinephosphotransferase (EC 2.7.8.-)
  genes: Eucgr.F03877.1
  (nothing) <=> (nothing)

Class: Lipids

MetaCyc pathways covered: diacylglycerol biosynthesis (PUFA enrichment in oilseed)